Alanine, aspartate and glutamate metabolism - Citrobacter arsenatis
KEGG pathway cars00250
Organism: Citrobacter arsenatis (Prokaryotes > Bacteria > Enterobacteria > Citrobacter)
Projected from a reference pathway through KEGG orthologs, so not all of it need apply to this organism.
Class: Metabolism > Amino acid metabolism

GABA (gamma-Aminobutyrate) shunt (module M00027, partly present)
(1) L-Glutamate => 4-Aminobutanoate. Reaction R00261. No gene is listed for this step.
(2) 4-Aminobutanoate <=> Succinate semialdehyde. 4-Aminobutanoate + 2-Oxoglutarate <=> Succinate semialdehyde + L-Glutamate (R01648, EC 2.6.1.19). Catalysed by 4-aminobutyrate aminotransferase: E1B03_12365; 4-aminobutyrate aminotransferase / (S)-3-amino-2-methylpropionate transaminase / 5-aminovalerate transaminase: gabT (E1B03_20435).
(3) Succinate semialdehyde => Succinate. Succinate semialdehyde + NAD+ + H2O <=> Succinate + NADH + H+ (R00713, EC 1.2.1.16, 1.2.1.24). Catalysed by succinate-semialdehyde dehydrogenase / glutarate-semialdehyde dehydrogenase: gabD (E1B03_20430); succinate-semialdehyde dehydrogenase: E1B03_13160. Alternatively: Succinate semialdehyde + NADP+ + H2O <=> Succinate + NADPH + H+ (R00714, EC 1.2.1.16, 1.2.1.79). Catalysed by succinate-semialdehyde dehydrogenase / glutarate-semialdehyde dehydrogenase: gabD; succinate-semialdehyde dehydrogenase: E1B03_13160.

Further reactions
  L-Glutamate <=> Ammonia + 2-Oxoglutarate. L-Glutamate + NAD+ + H2O <=> 2-Oxoglutarate + Ammonia + NADH + H+ (R00243, EC 1.4.1.3). Catalysed by glutamate dehydrogenase (NAD(P)+): E1B03_15210.
  L-Glutamate <=> Ammonia + 2-Oxoglutarate. L-Glutamate + NADP+ + H2O <=> 2-Oxoglutarate + Ammonia + NADPH + H+ (R00248, EC 1.4.1.13, 1.4.1.3, 1.4.1.4). Catalysed by glutamate dehydrogenase (NAD(P)+): E1B03_15210; glutamate dehydrogenase (NADP+): E1B03_11695; glutamate synthase (NADPH) large chain: gltB (E1B03_23575); glutamate synthase (NADPH) small chain: E1B03_23580.
  L-Glutamine + 2-Oxoglutarate => L-Glutamate. 2 L-Glutamate + NADP+ <=> L-Glutamine + 2-Oxoglutarate + NADPH + H+ (R00114, EC 1.4.1.13). Catalysed by glutamate synthase (NADPH) large chain: gltB; glutamate synthase (NADPH) small chain: E1B03_23580.
  L-Glutamate => L-Glutamine. ATP + L-Glutamate + Ammonia <=> ADP + Orthophosphate + L-Glutamine (R00253, EC 6.3.1.2). Catalysed by glutamine synthetase: E1B03_01720.
  L-Glutamine => Ammonia + L-Glutamate. L-Glutamine + H2O <=> L-Glutamate + Ammonia (R00256, EC 3.5.1.2, 6.3.5.5). Catalysed by glutaminase: glsA (E1B03_08795), E1B03_13165; carbamoyl-phosphate synthase large subunit: carB (E1B03_04710); carbamoyl-phosphate synthase small subunit: carA (E1B03_04705).
  L-Glutamine => Carbamoyl phosphate. 2 ATP + L-Glutamine + HCO3- + H2O <=> 2 ADP + Orthophosphate + L-Glutamate + Carbamoyl phosphate (R00575, EC 6.3.5.5). Catalysed by carbamoyl-phosphate synthase large subunit: carB; carbamoyl-phosphate synthase small subunit: carA.
  2-Oxoglutaramate => 2-Oxoglutarate. 2-Oxoglutaramate + H2O <=> 2-Oxoglutarate + Ammonia (R00269, EC 3.5.1.3). Catalysed by omega-amidase: E1B03_05650.
  L-Glutamine => D-Glucosamine 6-phosphate. L-Glutamine + D-Fructose 6-phosphate <=> L-Glutamate + D-Glucosamine 6-phosphate (R00768, EC 2.6.1.16). Catalysed by glutamine---fructose-6-phosphate transaminase (isomerizing): glmS (E1B03_01045).
  L-Glutamine => 5-Phosphoribosylamine. 5-Phosphoribosylamine + Diphosphate + L-Glutamate <=> L-Glutamine + 5-Phospho-alpha-D-ribose 1-diphosphate + H2O (R01072, EC 2.4.2.14). Catalysed by amidophosphoribosyltransferase: purF (E1B03_18535).
  (S)-1-Pyrroline-5-carboxylate <=> L-Glutamate. (S)-1-Pyrroline-5-carboxylate + NAD+ + 2 H2O <=> L-Glutamate + NADH + H+ (R00707, EC 1.2.1.88). Catalysed by RHH-type transcriptional regulator, proline utilization regulon repressor / proline dehydrogenase / delta 1-pyrroline-5-carboxylate dehydrogenase: putA (E1B03_10235).
  (S)-1-Pyrroline-5-carboxylate <=> L-Glutamate. (S)-1-Pyrroline-5-carboxylate + NADP+ + 2 H2O <=> L-Glutamate + NADPH + H+ (R00708, EC 1.2.1.88). Catalysed by RHH-type transcriptional regulator, proline utilization regulon repressor / proline dehydrogenase / delta 1-pyrroline-5-carboxylate dehydrogenase: putA.
  L-Alanine <=> Pyruvate. L-Alanine + 2-Oxoglutarate <=> Pyruvate + L-Glutamate (R00258, EC 2.6.1.2). Catalysed by alanine-synthesizing transaminase: E1B03_18385.
  2-Oxosuccinamate => Oxaloacetate. 2-Oxosuccinamate + H2O <=> Oxaloacetate + Ammonia (R00348, EC 3.5.1.3). Catalysed by omega-amidase: E1B03_05650.
  L-Aspartate <=> Oxaloacetate. L-Aspartate + 2-Oxoglutarate <=> Oxaloacetate + L-Glutamate (R00355, EC 2.6.1.1). Catalysed by aspartate aminotransferase: E1B03_09780.
  L-Aspartate => Oxaloacetate. L-Aspartate + H2O + Oxygen <=> Oxaloacetate + Ammonia + Hydrogen peroxide (R00357, EC 1.4.3.16). Catalysed by L-aspartate oxidase: nadB (E1B03_19870).
  L-Aspartate => L-Asparagine. ATP + L-Aspartate + Ammonia <=> AMP + Diphosphate + L-Asparagine (R00483, EC 6.3.1.1). Catalysed by aspartate--ammonia ligase: asnA (E1B03_01120).
  L-Asparagine => L-Aspartate. L-Asparagine + H2O <=> L-Aspartate + Ammonia (R00485, EC 3.5.1.1). Catalysed by L-asparaginase: ansA (E1B03_11665), ansB (E1B03_22035); L-asparaginase / beta-aspartyl-peptidase: iaaA (E1B03_09350).
  L-Aspartate => Fumarate. L-Aspartate <=> Fumarate + Ammonia (R00490, EC 4.3.1.1). Catalysed by aspartate ammonia-lyase: aspA (E1B03_03210).
  L-Aspartate <=> D-Aspartate (R00491, EC 5.1.1.13). Catalysed by aspartate racemase: E1B03_17780.
  L-Aspartate <=> L-Asparagine. ATP + L-Aspartate + L-Glutamine + H2O <=> AMP + Diphosphate + L-Asparagine + L-Glutamate (R00578, EC 6.3.5.4). Catalysed by asparagine synthase (glutamine-hydrolysing): E1B03_08480.
  L-Aspartate => N6-(1,2-Dicarboxyethyl)-AMP. GTP + IMP + L-Aspartate <=> GDP + Orthophosphate + N6-(1,2-Dicarboxyethyl)-AMP (R01135, EC 6.3.4.4). Catalysed by adenylosuccinate synthase: purA (E1B03_03415).
  N6-(1,2-Dicarboxyethyl)-AMP => Fumarate. N6-(1,2-Dicarboxyethyl)-AMP <=> Fumarate + AMP (R01083, EC 4.3.2.2). Catalysed by adenylosuccinate lyase: purB (E1B03_11340).
  L-Aspartate => N-Carbamoyl-L-aspartate. Carbamoyl phosphate + L-Aspartate <=> Orthophosphate + N-Carbamoyl-L-aspartate (R01397, EC 2.1.3.2). Catalysed by aspartate carbamoyltransferase catalytic subunit: pyrB (E1B03_03865); aspartate carbamoyltransferase regulatory subunit: pyrI (E1B03_03860).
  L-Aspartate => N-(L-Arginino)succinate. ATP + L-Citrulline + L-Aspartate <=> AMP + Diphosphate + N-(L-Arginino)succinate (R01954, EC 6.3.4.5). Catalysed by argininosuccinate synthase: argG (E1B03_23350).
  N-(L-Arginino)succinate => Fumarate. N-(L-Arginino)succinate <=> Fumarate + L-Arginine (R01086, EC 4.3.2.1). Catalysed by argininosuccinate lyase: argH (E1B03_02210), argH (E1B03_19155).
